Disease: cerebellar ataxia, neuropathy, and vestibular areflexia syndrome
Species: Mus musculus
Database: Rat Genome Database disease ontology annotations
Description: A syndrome characterized by adult onset of features ranging from isolated sensory peripheral neuropathy to slowly progressive cerebellar ataxia, neuropathy, and vestibular areflexia that has material basis in homozygous or compound heterozygous pentanucleotide repeat expansion or truncation mutations in the RFC1 gene on chromosome 4p14. Additional associated features include cough and gastroesophageal reflux.
Identifier: DOID:0070148
Synonyms: CANVAS; CEREBELLAR ATAXIA WITH NEUROPATHY AND BILATERAL VESTIBULAR AREFLEXIA SYNDROME; hereditary sensory and autonomic neuropathy type 1B; hereditary sensory and autonomic neuropathy, type IB; hereditary sensory and autonomic neuropathy, type I, with cough and gastroesophageal reflux; hereditary sensory neuropathy type 1B
Parent terms: is a hereditary sensory and autonomic neuropathy; is a autosomal recessive disease; is a cerebellar ataxia; is a syndrome; is a gastroesophageal reflux disease; is a Bilateral Vestibulopathy; is a Cough
Evidence codes: ISO sequence orthology

Genes annotated directly (1):
- Rfc1 (replication factor C (activator 1) 1): ISO from CTD; ISO from OMIM; ISO from ClinVar PMID:25741868; 3 more
